L-arginine degradation via AST pathway in Marinobacter excellens LAMA 842

Class: Amino-acid degradation. Proteins placed by automatic annotation (unreviewed entries).

Sub-pathway: L-glutamate and succinate from L-arginine
Step 2 of 5: N-succinylarginine dihydrolase (EC 3.5.3.23). Genes: astB (J122_29, A0A137SHS8)
  N(2)-succinyl-L-arginine + 2 H2O + 2 H(+) = N(2)-succinyl-L-ornithine + 2 NH4(+) + CO2 [RHEA:19533]
Step 4 of 5: succinylglutamate-semialdehyde dehydrogenase (EC 1.2.1.71). Genes: astD (J122_30, A0A137SHV5)
  N-succinyl-L-glutamate 5-semialdehyde + NAD(+) + H2O = N-succinyl-L-glutamate + NADH + 2 H(+) [RHEA:10812]
Step 5 of 5: succinylglutamate desuccinylase (EC 3.5.1.96). Genes: astE (J122_25, A0A137SHS3)
  N-succinyl-L-glutamate + H2O = L-glutamate + succinate [RHEA:15169]
